Target: Hnrnpdl
Organism: Rattus norvegicus (translated from human by orthology)
Evidence: text mining, prediction, high-throughput screens or automatic expansion of pathway diagrams; not curated as such by hand
Identifier: Q3SWU3
Protein name: Heterogeneous nuclear ribonucleoprotein D-like

Text-mined or predicted regulation:
1. A6JJR8 acts on Hnrnpdl [NetworKIN; PMID 17570479]
2. Gsk3b acts on Hnrnpdl [NetworKIN; PMID 17570479]
3. Transcription factors without a cited paper, each regulates transcription of Hnrnpdl: A0A0A0MY02, A6JMJ5, Atf2, Nrf1, Pax6, Rara, Tfdp1 [ReMap, DoRothEA confidence D]; A0A8I5ZMQ8, E2f4, Fos, Mitf [PAZAR, DoRothEA confidence D]; A6J8V5, A6JNT8, E2f6, Egr1, Max [ENCODE-proximal]; Nfyb [HOCOMOCO, ReMap, DoRothEA confidence C]
4. Phosphorylation at Ser144 by Gsk3b [KEA; PMID 17570479]; A6JJR8 [KEA; PMID 17570479]